# Acarbose and validamycin biosynthesis - Ornithinimicrobium pratense
KEGG pathway serw00525
Organism: Ornithinimicrobium pratense (Prokaryotes > Bacteria > Actinomycetota > Ornithinimicrobium)
Projected from a reference pathway through KEGG orthologs, so not all of it need apply to this organism.
Class: Metabolism > Biosynthesis of other secondary metabolites

Reactions
D-Glucose 1-phosphate => dTDP-glucose. dTTP + D-Glucose 1-phosphate <=> Diphosphate + dTDP-glucose (R02328, EC 2.7.7.24). Catalysed by glucose-1-phosphate thymidylyltransferase: rfbA (FY030_14790).
dTDP-glucose => dTDP-4-oxo-6-deoxy-D-glucose. dTDP-glucose <=> dTDP-4-oxo-6-deoxy-D-glucose + H2O (R06513, EC 4.2.1.46). Catalysed by dTDP-glucose 4,6-dehydratase: rfbB (FY030_14780).
